AMP biosynthesis via de novo pathway in Paenibacillus apii

Class: Purine metabolism. Proteins placed by automatic annotation (unreviewed entries).

Sub-pathway: AMP from IMP
Step 1 of 2: adenylosuccinate synthase (EC 6.3.4.4). Genes: purA (G5B47_06045, A0A6M1PHX0)
  IMP + L-aspartate + GTP = N(6)-(1,2-dicarboxyethyl)-AMP + GDP + phosphate + 2 H(+) [RHEA:15753]
Step 2 of 2: adenylosuccinate lyase (EC 4.3.2.2). Genes: purB (G5B47_16410, A0A6M1PPB5)
  N(6)-(1,2-dicarboxyethyl)-AMP = fumarate + AMP [RHEA:16853]
  (2S)-2-[5-amino-1-(5-phospho-beta-D-ribosyl)imidazole-4-carboxamido]succinate = 5-amino-1-(5-phospho-beta-D-ribosyl)imidazole-4-carboxamide + fumarate [RHEA:23920]
